Translation factors in Ammonifex degensii KC4

Genome GCF_000024605.1 (Clostridia); 12 of 21 orthologous groups present.

- TufA, Translation elongation factor EF-Tu, a GTPase (COG0050): ADEG_RS02075 (WP_015738440.1, 400 aa), ADEG_RS07700 (WP_015739498.1, 400 aa)
- Pth, Peptidyl-tRNA hydrolase (COG0193; EC 3.1.1.29): ADEG_RS10470 (WP_015740027.1, 195 aa)
  an N-acyl-L-alpha-aminoacyl-tRNA + H2O = an N-acyl-L-amino acid + a tRNA + H(+)
- PrfA, Protein chain release factor RF1 (COG0216): ADEG_RS00295 (WP_012818219.1, 355 aa)
- Efp, Translation elongation factor P (EF-P)/translation initiation factor 5A (eIF-5A) (COG0231): ADEG_RS03395 (WP_015738689.1, 185 aa)
- Tsf, Translation elongation factor EF-Ts (COG0264): ADEG_RS02935 (WP_211204622.1, 199 aa)
- InfC, Translation initiation factor IF-3 (COG0290): ADEG_RS02710 (WP_083774231.1, 180 aa)
- InfA, Translation initiation factor IF-1 (COG0361): ADEG_RS07575 (WP_015739473.1, 72 aa)
- FusA, Translation elongation factor EF-G, a GTPase (COG0480): ADEG_RS07705 (WP_015739499.1, 690 aa)
- InfB, Translation initiation factor IF-2, a GTPase (COG0532): ADEG_RS08380 (WP_015739632.1, 822 aa)
- PrfB, Protein chain release factor PrfB (COG1186): ADEG_RS02360 (WP_015738496.1, 377 aa)
- eRF1, Peptide chain release factor 1 (eRF1) (COG1503): ADEG_RS04660 (WP_015738931.1, 391 aa)
- SelB, Selenocysteine-specific translation elongation factor SelB (COG3276): ADEG_RS03440 (WP_015738698.1, 635 aa)
Not found in this genome: SUI1 (COG0023), SUI2 (COG1093), GCD2 (COG1184), GCD7 (COG1601), TIF6 (COG1976), EFB1 (COG2092), PrfC (COG4108), TEF1 (COG5256), GCD11 (COG5257)
